Pathway: Polyketide sugar unit biosynthesis - Rhizobium leguminosarum bv. trifolii CB782
KEGG pathway rlu00523
Organism: Rhizobium leguminosarum bv. trifolii CB782 (Prokaryotes > Bacteria > Alphaproteobacteria > Rhizobium)
The steps and any description are KEGG's general ones. This genome's genes are matched to them by orthology.
Class: Metabolism > Metabolism of terpenoids and polyketides

dTDP-L-Rha biosynthesis, Glc-1P => dTDP-L-Rha (module M00793, complete in this genome)
Step 1: D-Glucose 1-phosphate => dTDP-glucose. dTTP + D-Glucose 1-phosphate <=> Diphosphate + dTDP-glucose (R02328, EC 2.7.7.24). Catalysed by glucose-1-phosphate thymidylyltransferase: RLEG12_16950.
Step 2: dTDP-glucose => dTDP-4-oxo-6-deoxy-D-glucose. dTDP-glucose <=> dTDP-4-oxo-6-deoxy-D-glucose + H2O (R06513, EC 4.2.1.46). Catalysed by dTDP-glucose 4,6-dehydratase: RLEG12_16960.
Step 3: dTDP-4-oxo-6-deoxy-D-glucose <=> dTDP-4-dehydro-beta-L-rhamnose (R06514, EC 5.1.3.13). Catalysed by dTDP-4-dehydrorhamnose 3,5-epimerase: RLEG12_16965, RLEG12_32505.
Step 4: dTDP-4-dehydro-beta-L-rhamnose => dTDP-L-rhamnose. dTDP-L-rhamnose + NADP+ <=> dTDP-4-dehydro-beta-L-rhamnose + NADPH + H+ (R02777, EC 1.1.1.133). Catalysed by dTDP-4-dehydrorhamnose reductase: RLEG12_13425, RLEG12_16955.

Compounds on the reference map, across all species
D-Glucose 1-phosphate; dTDP-4-dehydro-beta-L-rhamnose; dTDP-glucose; dTDP-6-deoxy-beta-L-talose; dTDP-L-rhamnose; dTDP-4-amino-4,6-dideoxy-D-glucose; dTDP-D-glucuronate; dTDP-3,4-dioxo-2,6-dideoxy-D-glucose; dTDP-D-fucose; dTDP-4-dimethylamino-4,6-dideoxy-5-C-methyl-D-allose; dTDP-4-oxo-5-C-methyl-L-rhamnose; dTDP-4-amino-4,6-dideoxy-5-C-methyl-D-allose; dTDP-4-oxo-6-deoxy-D-glucose; dTDP-3-oxo-6-deoxy-D-glucose; dTDP-3-oxo-4,6-dideoxy-D-glucose; dTDP-3-amino-3,4,6-trideoxy-D-glucose; dTDP-D-desosamine; dTDP-6-deoxy-D-allose; dTDP-3-methyl-4-oxo-2,6-dideoxy-L-allose; dTDP-L-mycarose; Maltol; dTDP-L-megosamine; dTDP-L-olivose; dTDP-L-oleandrose; dTDP-4-oxo-2,6-dideoxy-D-glucose; dTDP-3-amino-3,6-dideoxy-D-glucose; dTDP-4-oxo-6-deoxy-D-allose; dTDP-4-oxo-2,6-dideoxy-L-mannose; dTDP-4-oxo-2,6-dideoxy-D-allose; dTDP-D-mycaminose; dTDP-3-amino-2,3,6-trideoxy-4-keto-D-glucose; dTDP-5-dimethyl-L-lyxose; dTDP-3-oxo-2,6-dideoxy-D-glucose; dTDP-2,6-dideoxy-D-kanosamine; dTDP-D-angolosamine; dTDP-4-oxo-2,3,6-trideoxy-D-glucose; dTDP-4-amino-2,3,4,6-tetradeoxy-D-glucose; dTDP-D-forosamine; dTDP-3-methyl-4-oxo-2,6-dideoxy-D-glucose; dTDP-3-amino-3,6-dideoxy-alpha-D-galactopyranose; dTDP-3-dimethylamino-3,6-dideoxy-alpha-D-galactopyranose; dTDP-3-dehydro-6-deoxy-alpha-D-galactopyranose; dTDP-3-acetamido-3,6-dideoxy-alpha-D-galactopyranose; dTDP-alpha-D-fucofuranose; dTDP-3-O-methyl-4-oxo-2,6-dideoxy-L-mannose; dTDP-3-N,N-dimethylamino-2,3,6-trideoxy-4-keto-D-glucose; dTDP-3-N,N-dimethylamino-4-oxo-2,3,6-trideoxy-L-allose; dTDP-4-hydroxyamino-4,6-dideoxy-alpha-D-glucose; dTDP-4-deoxy-4-thio-alpha-D-digitoxose; dTDP-3-O-methyl-beta-L-rhamnose; dTDP-4-oxo-alpha-D-xylose; dTDP-4-oxo-2-deoxy-alpha-D-pentos-2-ene; dTDP-4-oxo-2-deoxy-beta-L-xylose; dTDP-4-amino-2,4-dideoxy-beta-L-xylose; dTDP-4-methylamino-2,4-dideoxy-beta-L-xylose; dTDP-4-ethylamino-3-O-methyl-2,4-dideoxy-L-threo-pentopyranose; dTDP-3-methyl-4-oxo-alpha-D-ribopyranose; dTDP-madurosamine

Modules complete in this genome
- dTDP-L-Rha biosynthesis, Glc-1P => dTDP-L-Rha (M00793)

Related pathways
- Novobiocin biosynthesis; Amino sugar and nucleotide sugar metabolism; Streptomycin biosynthesis
